L-leucine biosynthesis in Streptomyces mobaraensis

Class: Amino-acid biosynthesis. Proteins placed by automatic annotation (unreviewed entries).

Sub-pathway: L-leucine from 3-methyl-2-oxobutanoate
Step 1 of 4: 2-isopropylmalate synthase (EC 2.3.3.13). Genes: leuA (FRZ00_06475, A0A5N5WDH5)
  3-methyl-2-oxobutanoate + acetyl-CoA + H2O = (2S)-2-isopropylmalate + CoA + H(+) [RHEA:21524]
Step 2 of 4: 3-isopropylmalate dehydratase (EC 4.2.1.33). Genes: leuD (FRZ00_25440, A0A5N5W273), leuC (FRZ00_25445, A0A5N5W293)
  (2R,3S)-3-isopropylmalate = (2S)-2-isopropylmalate [RHEA:32287]
Step 3 of 4: 3-isopropylmalate dehydrogenase (EC 1.1.1.85). Genes: leuB (FRZ00_25610, A0A5N5W1Q7)
  (2R,3S)-3-isopropylmalate + NAD(+) = 4-methyl-2-oxopentanoate + CO2 + NADH [RHEA:32271]
Step 4 of 4: branched-chain-amino-acid transaminase (EC 2.6.1.42). Genes: FRZ00_25605 (A0A5N5W381)
  L-isoleucine + 2-oxoglutarate = (S)-3-methyl-2-oxopentanoate + L-glutamate [RHEA:24801]
  L-leucine + 2-oxoglutarate = 4-methyl-2-oxopentanoate + L-glutamate [RHEA:18321]
  L-valine + 2-oxoglutarate = 3-methyl-2-oxobutanoate + L-glutamate [RHEA:24813]
Step 4 of 4: branched-chain-amino-acid transaminase (EC 2.6.1.42). Genes: FRZ00_30540 (A0A5N5VZJ1)
  L-isoleucine + 2-oxoglutarate = (S)-3-methyl-2-oxopentanoate + L-glutamate [RHEA:24801]
  L-valine + 2-oxoglutarate = 3-methyl-2-oxobutanoate + L-glutamate [RHEA:24813]
  L-leucine + 2-oxoglutarate = 4-methyl-2-oxopentanoate + L-glutamate [RHEA:18321]
